Organism: Carnobacterium maltaromaticum LMA28. Proteins placed by automatic annotation (unreviewed entries).

Member: UDP-glucose 4-epimerase (EC 5.1.3.2). Genes: galE (BN424_2768, K8E5Y2)
  UDP-alpha-D-glucose = UDP-alpha-D-galactose [RHEA:22168]

Pathway: galactose metabolism (carbohydrate metabolism) in Carnobacterium maltaromaticum LMA28.
